Organism: Kordiimonas lacus. Proteins placed by automatic annotation (unreviewed entries).

Other members. Genes: SAMN04488071_0555 (A0A1G6UFT4)

Pathway: prephenate biosynthesis (metabolic intermediate biosynthesis) in Kordiimonas lacus.
